MapMan bin: Coenzyme metabolism > iron-sulfur cluster assembly machinery > plastidial SUF system > assembly phase > SUF-SE sulfur transfer complex
Species: Cucumis sativus L.
Database: MapMan bin assignment (PLAZA 5.0)
Identifier: 7.11.1.1.2
Parent bin: Coenzyme metabolism > iron-sulfur cluster assembly machinery > plastidial SUF system > assembly phase
Child terms with annotated genes: Coenzyme metabolism > iron-sulfur cluster assembly machinery > plastidial SUF system > assembly phase > SUF-SE sulfur transfer complex > cysteine desulfurase component NFS2 (1); Coenzyme metabolism > iron-sulfur cluster assembly machinery > plastidial SUF system > assembly phase > SUF-SE sulfur transfer complex > component SUF-E1 (1); Coenzyme metabolism > iron-sulfur cluster assembly machinery > plastidial SUF system > assembly phase > SUF-SE sulfur transfer complex > cysteine desulfurase activator component SUF-E2/3 (2)

Coenzyme metabolism > iron-sulfur cluster assembly machinery > plastidial SUF system > assembly phase > SUF-SE sulfur transfer complex > cysteine desulfurase component NFS2 (1):
CsaV3_6G038690

Coenzyme metabolism > iron-sulfur cluster assembly machinery > plastidial SUF system > assembly phase > SUF-SE sulfur transfer complex > component SUF-E1 (1):
- CsaV3_7G021450

Coenzyme metabolism > iron-sulfur cluster assembly machinery > plastidial SUF system > assembly phase > SUF-SE sulfur transfer complex > cysteine desulfurase activator component SUF-E2/3 (2):
CsaV3_1G008930, CsaV3_2G025000
